UMP biosynthesis via de novo pathway in Bremerella cremea

Class: Pyrimidine metabolism. Proteins placed by automatic annotation (unreviewed entries).

Sub-pathway: (S)-dihydroorotate from bicarbonate
Step 1 of 3: carbamoyl-phosphate synthase (glutamine-hydrolyzing) (EC 6.3.5.5); glutaminase (EC 3.5.1.2). Genes: carA (DTL42_10545, A0A368KU05)
  hydrogencarbonate + L-glutamine + 2 ATP + H2O = carbamoyl phosphate + L-glutamate + 2 ADP + phosphate + 2 H(+) [RHEA:18633]
  L-glutamine + H2O = L-glutamate + NH4(+) [RHEA:15889]
Step 1 of 3: carbamoyl-phosphate synthase (glutamine-hydrolyzing) (EC 6.3.5.5); carbamoyl-phosphate synthase (ammonia) (EC 6.3.4.16). Genes: carB (DTL42_24925, A0A368KLW4)
  hydrogencarbonate + L-glutamine + 2 ATP + H2O = carbamoyl phosphate + L-glutamate + 2 ADP + phosphate + 2 H(+) [RHEA:18633]
  hydrogencarbonate + NH4(+) + 2 ATP = carbamoyl phosphate + 2 ADP + phosphate + 2 H(+) [RHEA:18029]
Step 2 of 3: aspartate carbamoyltransferase (EC 2.1.3.2). Genes: pyrB (DTL42_21010, A0A368KJX3)
  carbamoyl phosphate + L-aspartate = N-carbamoyl-L-aspartate + phosphate + H(+) [RHEA:20013]

Sub-pathway: UMP from orotate
Step 1 of 2: orotate phosphoribosyltransferase (EC 2.4.2.10). Genes: pyrE (DTL42_08770, A0A368KTL0)
  orotidine 5'-phosphate + diphosphate = orotate + 5-phospho-alpha-D-ribose 1-diphosphate [RHEA:10380]
Step 2 of 2: orotidine-5'-phosphate decarboxylase (EC 4.1.1.23). Genes: pyrF (DTL42_18230, A0A368KMU8)
  orotidine 5'-phosphate + H(+) = UMP + CO2 [RHEA:11596]

Not placed at a step:
Member. Genes: pyrD (DTL42_05130, A0A368KXW5)
  (S)-dihydroorotate + A = orotate + AH2 [RHEA:18073]
